RNA processing > RNA modification > mRNA methylation > N6-methylated AMP degradation
Fragaria vesca, MapMan bin assignment (PLAZA 5.0)

Identifier: 16.5.8.4
Parent bin: RNA processing > RNA modification > mRNA methylation
Child terms with annotated genes: RNA processing > RNA modification > mRNA methylation > N6-methylated AMP degradation > N6-methylated-AMP deaminase (MAPDA/ADAL) (1)

RNA processing > RNA modification > mRNA methylation > N6-methylated AMP degradation > N6-methylated-AMP deaminase (MAPDA/ADAL) (1):
- FvH4_3g02490
